Tetrahydrofolylpolyglutamate biosynthesis in Cytospora chrysosperma

Class: Cofactor biosynthesis. Proteins placed by automatic annotation (unreviewed entries).

Member: tetrahydrofolate synthase (EC 6.3.2.17). Genes: VSDG_03883 (A0A423W7B3), VSDG_03882 (A0A423W7C6)
  (6S)-5,6,7,8-tetrahydrofolyl-(gamma-L-Glu)(n) + L-glutamate + ATP = (6S)-5,6,7,8-tetrahydrofolyl-(gamma-L-Glu)(n+1) + ADP + phosphate + H(+) [RHEA:10580]
Other members. Genes: VSDG_04205 (A0A423W5E2)
